One subsystem of AGORA2 Bacillus velezensis L H15, a genome-scale metabolic model of Bacillus velezensis L H15, version 2.01: 40 reactions and 31 genes.

1. (R)-2,3-Dihydroxy-3-methylpentanoate:NADP+ oxidoreductase, EC 1.1.1.86
   (R)-2,3-Dihydroxy-3-methylpentanoate + NADP+ ⇌ (R)-3-Hydroxy-3-methyl-2-oxopentanoate + H+ + NADPH  (cytosol)
   Genes: Bacillus_velezensis_L_H15__.RAST.CDS.2645

2. (S)-2-Aceto-2-hydroxybutanoate isomerase, EC 1.1.1.86, 5.4.99.3
   (S)-2-Aceto-2-hydroxybutanoate ⇌ (R)-3-Hydroxy-3-methyl-2-oxopentanoate  (cytosol)
   Genes: Bacillus_velezensis_L_H15__.RAST.CDS.2645

3. (S)-2-methylbutanoyl-CoA:enzyme N6-(dihydrolipoyl)lysine S-(2-methylbutanoyl)transferase, EC 2.3.1.168
   2-methylbutanoyl-CoA(4-) + dihydrolipoamide ⇌ S-(2-Methylbutanoyl)-dihydrolipoamide + CoA  (cytosol)
   Genes: Bacillus_velezensis_L_H15__.RAST.CDS.2327

4. 3-methylbutanoyl-CoA:enzyme N6-(dihydrolipoyl)lysine, EC 2.3.1.168
   dihydrolipoamide + Isovaleryl-CoA ⇌ S-(2-Methylbutanoyl)-dihydrolipoamide + CoA  (cytosol)
   Genes: Bacillus_velezensis_L_H15__.RAST.CDS.2327

5. LPAMMBT2, EC 1.2.4.4
   2-Methyl-1-hydroxybutyl-TPP + lipoamide ⇌ S-(2-Methylbutanoyl)-dihydrolipoamide + Thiamine diphosphate  (cytosol)
   Genes: Bacillus_velezensis_L_H15__.RAST.CDS.2329 and Bacillus_velezensis_L_H15__.RAST.CDS.2328

6. Branched-chain alpha-keto acid dehydrogenase, E1 component, beta subunit (EC 1.2.4.4)
   3-methyl-2-oxobutanoate + H+ + Thiamine diphosphate → 2-Methyl-1-hydroxypropyl-TPP + CO2  (cytosol)
   Genes: Bacillus_velezensis_L_H15__.RAST.CDS.2328 and Bacillus_velezensis_L_H15__.RAST.CDS.2329

7. LPAMMPT, EC 1.2.4.4
   2-Methyl-1-hydroxypropyl-TPP + lipoamide ⇌ S-(2-Methylpropanoyl)-dihydrolipoamide + Thiamine diphosphate  (cytosol)
   Genes: Bacillus_velezensis_L_H15__.RAST.CDS.2329 and Bacillus_velezensis_L_H15__.RAST.CDS.2328

8. 2-methylpropanoyl-coa[c]:enzyme N6-(dihydrolipoyl)lysine, EC 2.3.1.168
   dihydrolipoamide + isobutyryl-CoA(4-) ⇌ S-(2-Methylpropanoyl)-dihydrolipoamide + CoA  (cytosol)
   Genes: Bacillus_velezensis_L_H15__.RAST.CDS.2327

9. 3 methyl 2 oxopentanoate decarboxylase, EC 1.2.4.4
   3-methyl-2-oxopentanoate + H+ + Thiamine diphosphate → 2-Methyl-1-hydroxybutyl-TPP + CO2  (cytosol)
   Genes: Bacillus_velezensis_L_H15__.RAST.CDS.2328 and Bacillus_velezensis_L_H15__.RAST.CDS.2329

10. 4-methyl-2-oxopentanoate decarboxylase, EC 1.2.4.4
   4-methyl-2-oxopentanoate + H+ + Thiamine diphosphate → 3-Methyl-1-hydroxybutyl-TPP + CO2  (cytosol)
   Genes: Bacillus_velezensis_L_H15__.RAST.CDS.2328 and Bacillus_velezensis_L_H15__.RAST.CDS.2329

11. LPAMMBT, EC 1.2.4.4
   3-Methyl-1-hydroxybutyl-TPP + lipoamide ⇌ S-(3-Methylbutanoyl)-dihydrolipoamide + Thiamine diphosphate  (cytosol)
   Genes: Bacillus_velezensis_L_H15__.RAST.CDS.2328 and Bacillus_velezensis_L_H15__.RAST.CDS.2329

12. (S)-2-Aceto-2-hydroxybutanoate pyruvate-lyase (carboxylating), EC 2.2.1.6
   2-Oxobutanoate + Hydroxy ethyl Thiamin diphosphate ⇌ (S)-2-Aceto-2-hydroxybutanoate + Thiamine diphosphate  (cytosol)
   Genes: Bacillus_velezensis_L_H15__.RAST.CDS.2646 and Bacillus_velezensis_L_H15__.RAST.CDS.2647

13. pyruvatethiamin diphosphate acetaldehydetransferase, EC 2.2.1.6
   H+ + Pyruvate + Thiamine diphosphate → CO2 + Hydroxy ethyl Thiamin diphosphate  (cytosol)
   Genes: (Bacillus_velezensis_L_H15__.RAST.CDS.2647 and Bacillus_velezensis_L_H15__.RAST.CDS.2646) or Bacillus_velezensis_L_H15__.RAST.CDS.3428 or (Bacillus_velezensis_L_H15__.RAST.CDS.1438 and Bacillus_velezensis_L_H15__.RAST.CDS.1437)

14. 2-Acetolactate pyruvate-lyase (carboxylating), EC 2.2.1.6
   (S)-2-Acetolactate + Thiamine diphosphate ⇌ Hydroxy ethyl Thiamin diphosphate + Pyruvate  (cytosol)
   Genes: (Bacillus_velezensis_L_H15__.RAST.CDS.2646 and Bacillus_velezensis_L_H15__.RAST.CDS.2647) or Bacillus_velezensis_L_H15__.RAST.CDS.3428

15. Lipoamide synthase, EC 1.2.4.1
   S-Acetyldihydrolipoamide + Thiamine diphosphate → Hydroxy ethyl Thiamin diphosphate + lipoamide  (cytosol)
   Genes: Bacillus_velezensis_L_H15__.RAST.CDS.1437 and Bacillus_velezensis_L_H15__.RAST.CDS.1438

16. (S)-2-methylbutanoyl-CoA:oxygen 2,3-oxidoreductase, EC 1.3.8.1
   2 2-methylbutanoyl-CoA(4-) + O2 → 2 2-methylcrotonoyl-CoA(4-) + 2 H2O  (cytosol)
   Genes: Bacillus_velezensis_L_H15__.RAST.CDS.432 or Bacillus_velezensis_L_H15__.RAST.CDS.3086 or Bacillus_velezensis_L_H15__.RAST.CDS.2339

17. 3-Methylbutanoyl-CoA:(acceptor) 2,3-oxidoreductase, EC 1.3.8.4
   FAD + Isovaleryl-CoA ⇌ 3-methylbut-2-enoyl-CoA(4-) + FADH2  (cytosol)
   Genes: Bacillus_velezensis_L_H15__.RAST.CDS.1909

18. Methylcrotonyl-CoA carboxylase ireversible, EC 6.4.1.4
   3-methylbut-2-enoyl-CoA(4-) + ATP + Bicarbonate → trans-3-methylglutaconyl-CoA(5-) + ADP + H+ + phosphate  (cytosol)
   Genes: unknown gene and Bacillus_velezensis_L_H15__.RAST.CDS.1903

19. (S)-3-Hydroxy-3-methylglutaryl-CoA hydro-lyase, EC 4.2.1.18
   Hydroxymethylglutaryl-CoA ⇌ trans-3-methylglutaconyl-CoA(5-) + H2O  (cytosol)
   Genes: Bacillus_velezensis_L_H15__.RAST.CDS.1761

20. acyl-CoA dehydrogenase (Isobutiryl-CoA), EC 1.3.8.1
   2 isobutyryl-CoA(4-) + O2 → 2 2-Methylprop-2-enoyl-CoA + 2 H2O  (cytosol)
   Genes: Bacillus_velezensis_L_H15__.RAST.CDS.2339 or Bacillus_velezensis_L_H15__.RAST.CDS.432 or Bacillus_velezensis_L_H15__.RAST.CDS.3086

21. dihydroxy-acid dehydratase (2,3-dihydroxy-3-methylbutanoate), EC 4.2.1.9
   (R)-2,3-Dihydroxy-3-methylbutanoate → 3-methyl-2-oxobutanoate + H2O  (cytosol)
   Genes: Bacillus_velezensis_L_H15__.RAST.CDS.2087

22. 3-methyl-2-oxobutanoate synthase, EC 2.3.3.13, 4.1.3.12
   3-Carboxy-3-hydroxy-4-methylpentanoate + CoA + H+ ⇌ 3-methyl-2-oxobutanoate + Acetyl-CoA + H2O  (cytosol)
   Genes: Bacillus_velezensis_L_H15__.RAST.CDS.2644

23. Valine dehydrogenase (NAD+), EC 1.4.1.23
   H2O + NAD+ + L-valine ⇌ 3-methyl-2-oxobutanoate + H+ + NADH + Ammonium  (cytosol)
   Genes: Bacillus_velezensis_L_H15__.RAST.CDS.2332

24. Valine Transaminase, EC 2.6.1.42, 2.6.1.6
   2-Oxoglutarate + L-valine ⇌ 3-methyl-2-oxobutanoate + L-glutamate  (cytosol)
   Genes: Bacillus_velezensis_L_H15__.RAST.CDS.3687 or Bacillus_velezensis_L_H15__.RAST.CDS.221

25. Isoleucine Transaminase, EC 2.6.1.42
   2-Oxoglutarate + L-isoleucine ⇌ 3-methyl-2-oxopentanoate + L-glutamate  (cytosol)
   Genes: Bacillus_velezensis_L_H15__.RAST.CDS.3687 or Bacillus_velezensis_L_H15__.RAST.CDS.221

26. Leucine Transaminase, EC 2.6.1.42, 2.6.1.6, 2.6.1.67
   2-Oxoglutarate + L-leucine ⇌ 4-methyl-2-oxopentanoate + L-glutamate  (cytosol)
   Genes: Bacillus_velezensis_L_H15__.RAST.CDS.3687 or Bacillus_velezensis_L_H15__.RAST.CDS.221

27. Dihydroxy-acid dehydratase (2,3-dihydroxy-3-methylpentanoate), EC 4.2.1.9
   (R)-2,3-Dihydroxy-3-methylpentanoate → 3-methyl-2-oxopentanoate + H2O  (cytosol)
   Genes: Bacillus_velezensis_L_H15__.RAST.CDS.2087

28. 3 hydroxyisobutyrate dehydrogenase, EC 1.1.1.31
   3-hydroxy-2-methylpropanoate + NAD+ → 2-methyl-3-oxopropanoate + H+ + NADH  (cytosol)
   Genes: Bacillus_velezensis_L_H15__.RAST.CDS.757 or Bacillus_velezensis_L_H15__.RAST.CDS.3088

29. methylmalonate-semialdehyde dehydrogenase, EC 1.2.1.27
   2-methyl-3-oxopropanoate + CoA + NAD+ → CO2 + NADH + Propanoyl-CoA  (cytosol)
   Genes: Bacillus_velezensis_L_H15__.RAST.CDS.3794

30. 3-isopropylmalate dehydrogenase (EC 1.1.1.85)
   3-Carboxy-2-hydroxy-4-methylpentanoate + NAD+ ⇌ 3-Carboxy-4-methyl-2-oxopentanoate + H+ + NADH  (cytosol)
   Genes: Bacillus_velezensis_L_H15__.RAST.CDS.2643

31. 3-isopropylmalate dehydratase, EC 4.2.1.33
   3-Carboxy-2-hydroxy-4-methylpentanoate ⇌ 2-Isopropylmaleate + H2O  (cytosol)
   Genes: Bacillus_velezensis_L_H15__.RAST.CDS.2641 or Bacillus_velezensis_L_H15__.RAST.CDS.2642 or (Bacillus_velezensis_L_H15__.RAST.CDS.2641 and Bacillus_velezensis_L_H15__.RAST.CDS.2642)

32. 2-isopropylmalate hydratase, EC 4.2.1.33
   2-Isopropylmaleate + H2O ⇌ 3-Carboxy-3-hydroxy-4-methylpentanoate  (cytosol)
   Genes: Bacillus_velezensis_L_H15__.RAST.CDS.2641 or Bacillus_velezensis_L_H15__.RAST.CDS.2642 or (Bacillus_velezensis_L_H15__.RAST.CDS.2642 and Bacillus_velezensis_L_H15__.RAST.CDS.2641)

33. ketol-acid reductoisomerase (2,3-dihydroxy-3-methylbutanoate), EC 1.1.1.86
   (R)-2,3-Dihydroxy-3-methylbutanoate + NADP+ ⇌ (S)-2-Acetolactate + H+ + NADPH  (cytosol)
   Genes: Bacillus_velezensis_L_H15__.RAST.CDS.2645

34. (S)-2-Acetolactate isomerase, EC 5.4.99.3, 1.1.1.86
   (S)-2-Acetolactate ⇌ 2-Oxo-3-hydroxyisovalerate  (cytosol)
   Genes: Bacillus_velezensis_L_H15__.RAST.CDS.2645

35. ketol-acid reductoisomerase (2,3-dihydroxy-3-methylbutanoate), EC 1.1.1.86
   (R)-2,3-Dihydroxy-3-methylbutanoate + NADP+ ⇌ 2-Oxo-3-hydroxyisovalerate + H+ + NADPH  (cytosol)
   Genes: Bacillus_velezensis_L_H15__.RAST.CDS.2645

36. L-leucine:NAD+ oxidoreductase(deaminating) irreversible
   H2O + L-leucine + NAD+ → 4-methyl-2-oxopentanoate + H+ + NADH + Ammonium  (cytosol)
   Genes: Bacillus_velezensis_L_H15__.RAST.CDS.2332

37. ile-L[c]:nad[c]+ oxidoreductase(deaminating) irreversible
   H2O + L-isoleucine + NAD+ → 3-methyl-2-oxopentanoate + H+ + NADH + Ammonium  (cytosol)
   Genes: Bacillus_velezensis_L_H15__.RAST.CDS.2332

38. 2-Methylacetyl-CoA thiolase, EC 2.3.1.16
   2-methylacetoacetyl-CoA(4-) + CoA → Acetyl-CoA + Propanoyl-CoA  (cytosol)
   Genes: Bacillus_velezensis_L_H15__.RAST.CDS.2341 or (Bacillus_velezensis_L_H15__.RAST.CDS.993 or Bacillus_velezensis_L_H15__.RAST.CDS.3087)

39. methylmalonate-semialdehyde dehydrogenase (malonic semialdehyde), EC 1.2.1.27
   CoA + 3-oxopropanoate + NAD+ → Acetyl-CoA + CO2 + NADH  (cytosol)
   Genes: Bacillus_velezensis_L_H15__.RAST.CDS.3794

40. 3-oxoacid CoA-transferase (Succinyl-CoA: acetoacetate), EC 2.8.3.5
   Acetoacetate + Succinyl-CoA → Acetoacetyl-CoA + Succinate  (cytosol)
   Genes: Bacillus_velezensis_L_H15__.RAST.CDS.1890 or Bacillus_velezensis_L_H15__.RAST.CDS.1891

Subsystem: Valine, leucine, and isoleucine metabolism